EMBL GEMs Colwellia marinimaniae MTCD1: Transport, Outer Membrane
Organism: Colwellia marinimaniae MTCD1
20 reactions and 16 genes.
The model file names no subsystems; reactions are grouped by the subsystem or pathway that their identifiers have in BiGG, VMH, KEGG or MetaCyc, so a group may be only a fragment of its pathway.

1. Butanol transport via diffusion (extracellular to periplasm)
   Butanol [extracellular space] ⇌ Butanol [periplasm]
   Genes: WP_057180113.1

2. Fatty acid (dodecanoate) transport via facilitated irreversible diffusion (extracellular to periplasm)
   Dodecanoate (n-C12:0) [extracellular space] → Dodecanoate (n-C12:0) [periplasm]
   Genes: WP_057179648.1

3. Fe-enterobactin transport via ton system (extracellular)
   Fe-enterobactin [extracellular space] + H+ [periplasm] → H+ [cytosol] + Fe-enterobactin [periplasm]
   Genes: (WP_057181384.1 and WP_057181692.1 and WP_057182387.1) or (WP_057179839.1 and WP_057181061.1 and WP_057181384.1 and WP_057181385.1) or (WP_057181061.1 and WP_057181384.1 and WP_057181689.1 and WP_057181692.1) or (WP_057181384.1 and WP_057181385.1 and WP_057181689.1 and WP_082606488.1) or (WP_057181384.1 and WP_057181689.1 and WP_057181692.1 and WP_082606488.1)

4. Ferrioxamine B fe transport via diffusion extracellular to periplasm
   Ferrioxamine-B-fe [extracellular space] ⇌ Ferrioxamine-B-fe [periplasm]

5. Guanine transport via diffusion (extracellular to periplasm)
   Guanine [extracellular space] ⇌ Guanine [periplasm]
   Genes: WP_057180113.1

6. Bicarbonate transport via diffusion (extracellular to periplasm)
   Bicarbonate [extracellular space] ⇌ Bicarbonate [periplasm]

7. Hexadecanoate transport via facilitated irreversible diffusion (extracellular to periplasm)
   Hexadecanoate (n-C16:0) [extracellular space] → Hexadecanoate (n-C16:0) [periplasm]
   Genes: WP_057179648.1

8. Hexadecenoate transport via facilitated irreversible diffusion (extracellular to periplasm)
   Hexadecenoate (n-C16:1) [extracellular space] → Hexadecenoate (n-C16:1) [periplasm]
   Genes: WP_057179648.1

9. 4-hydroxyphenylacetate transport via diffusion (extracellular to periplasm)
   4-Hydroxyphenylacetate [extracellular space] ⇌ 4-Hydroxyphenylacetate [periplasm]

10. Isobutyrate transport via diffusion (extracellular to periplasm)
   Isobutyrate [extracellular space] ⇌ Isobutyrate [periplasm]
   Genes: WP_057180113.1

11. Octadecanoate transport via facilitated irreversible diffusion (extracellular to periplasm)
   Octadecanoate (n-C18:0) [extracellular space] → Octadecanoate (n-C18:0) [periplasm]
   Genes: WP_057179648.1

12. Octadecenoate (n-C18:1) transport via facilitated irreversible diffusion (extracellular to periplasm)
   Octadecenoate (n-C18:1) [extracellular space] → Octadecenoate (n-C18:1) [periplasm]
   Genes: WP_057179648.1

13. Salmochelin S4 Fe III transport via ton system extracellular
   H+ [periplasm] + Salmochelin-S4-Fe-III [extracellular space] → H+ [cytosol] + Salmochelin-S4-Fe-III [periplasm]
   Genes: (WP_057180351.1 and WP_057181384.1 and WP_057181385.1 and WP_057181689.1) or (WP_057180351.1 and WP_057181384.1 and WP_057181689.1 and WP_057181692.1) or (WP_057180990.1 and WP_057181384.1 and WP_057181689.1 and WP_057181692.1) or (WP_057181061.1 and WP_057181384.1 and WP_057181689.1 and WP_057181692.1) or (WP_057181384.1 and WP_057181385.1 and WP_057181689.1 and WP_082606488.1) or (WP_057181384.1 and WP_057181602.1 and WP_057181689.1 and WP_057181692.1) or (WP_057181384.1 and WP_057181689.1 and WP_057181692.1 and WP_082606488.1)

14. Toluene  outer membrane porin transport
   Toluene [extracellular space] ⇌ Toluene [periplasm]
   Genes: WP_057180113.1

15. Tetradecanoate transport via facilitated irreversible diffusion (extracellular to periplasm)
   Tetradecanoate (n-C14:0) [extracellular space] → Tetradecanoate (n-C14:0) [periplasm]
   Genes: WP_057179648.1

16. Tetradecenoate transport via facilitated irreversible diffusion (extracellular to periplasm)
   Tetradecenoate (n-C14:1) [extracellular space] → Tetradecenoate (n-C14:1) [periplasm]
   Genes: WP_057179648.1

17. Novobiocin transport via diffusion (extracellular to periplasm)
   Novobiocin [extracellular space] ⇌ Novobiocin [periplasm]
   Genes: none (spontaneous)

18. Novobiocin transport via TolC system
   H+ [periplasm] + Novobiocin [periplasm] → H+ [cytosol] + Novobiocin [extracellular space]
   Genes: WP_057180246.1 and WP_057180247.1 and WP_057182017.1

19. Rifampin transport via diffusion (extracellular to periplasm)
   Rifampin [extracellular space] ⇌ Rifampin [periplasm]
   Genes: none (spontaneous)

20. Rifampin transport via TolC system
   H+ [periplasm] + Rifampin [periplasm] → H+ [cytosol] + Rifampin [extracellular space]
   Genes: WP_057180246.1 and WP_057180247.1 and WP_057182017.1